Organism: Sus scrofa

Ligands in cell-cell communication lists:
C1QL1: listed by ConnectomeDB2025; inferred from the human pair; PMID 21262840
C1QL2: listed by ConnectomeDB2025; inferred from the human pair; PMID 21262840
C1QL3: listed by ConnectomeDB2025; inferred from the human pair; PMID 21262840, 33337553
C1QL4: listed by ConnectomeDB2025; inferred from the human pair; PMID 21262840
RTN4R: listed by ConnectomeDB2025; inferred from the human pair; PMID 34758294
RTN4RL1: listed by ConnectomeDB2025; inferred from the human pair; PMID 34758294
RTN4RL2: listed by ConnectomeDB2025; inferred from the human pair; PMID 34758294

Receptor: ADGRB3